L-lysine biosynthesis via DAP pathway in Vibrio aquaticus

Class: Amino-acid biosynthesis. Proteins placed by automatic annotation (unreviewed entries).

Sub-pathway: (S)-tetrahydrodipicolinate from L-aspartate
Step 1 of 4: aspartate kinase (EC 2.7.2.4). Genes: lysC (EJ063_16740, A0A432CUX7), EJ063_17050 (A0A432CV91)
  L-aspartate + ATP = 4-phospho-L-aspartate + ADP [RHEA:23776]
Step 1 of 4: aspartate kinase (EC 2.7.2.4); homoserine dehydrogenase (EC 1.1.1.3). Genes: EJ063_09325 (A0A432CVV1)
  L-aspartate + ATP = 4-phospho-L-aspartate + ADP [RHEA:23776]
  L-homoserine + NAD(+) = L-aspartate 4-semialdehyde + NADH + H(+) [RHEA:15757]
  L-homoserine + NADP(+) = L-aspartate 4-semialdehyde + NADPH + H(+) [RHEA:15761]
Step 1 of 4: aspartate kinase (EC 2.7.2.4); homoserine dehydrogenase (EC 1.1.1.3). Genes: EJ063_18740 (A0A3S0P415)
  L-aspartate + ATP = 4-phospho-L-aspartate + ADP [RHEA:23776]
  L-homoserine + NADP(+) = L-aspartate 4-semialdehyde + NADPH + H(+) [RHEA:15761]
  L-homoserine + NAD(+) = L-aspartate 4-semialdehyde + NADH + H(+) [RHEA:15757]
Step 2 of 4: aspartate-semialdehyde dehydrogenase (EC 1.2.1.11). Genes: asd (EJ063_13505, A0A3S0PN09), asd (EJ063_18000, A0A432CSE4)
  L-aspartate 4-semialdehyde + phosphate + NADP(+) = 4-phospho-L-aspartate + NADPH + H(+) [RHEA:24284]
Step 3 of 4: 4-hydroxy-tetrahydrodipicolinate synthase (EC 4.3.3.7). Genes: dapA (EJ063_17735, A0A3S0MGL2)
  L-aspartate 4-semialdehyde + pyruvate = (2S,4S)-4-hydroxy-2,3,4,5-tetrahydrodipicolinate + H2O + H(+) [RHEA:34171]
Step 4 of 4: 4-hydroxy-tetrahydrodipicolinate reductase (EC 1.17.1.8). Genes: dapB (EJ063_09700, A0A3S0PNX9)
  (S)-2,3,4,5-tetrahydrodipicolinate + NAD(+) + H2O = (2S,4S)-4-hydroxy-2,3,4,5-tetrahydrodipicolinate + NADH + H(+) [RHEA:35323]
  (S)-2,3,4,5-tetrahydrodipicolinate + NADP(+) + H2O = (2S,4S)-4-hydroxy-2,3,4,5-tetrahydrodipicolinate + NADPH + H(+) [RHEA:35331]

Sub-pathway: LL-2,6-diaminopimelate from (S)-tetrahydrodipicolinate (succinylase route)
Step 1 of 3: 2,3,4,5-tetrahydropyridine-2,6-dicarboxylate N-succinyltransferase (EC 2.3.1.117). Genes: dapD (EJ063_12365, A0A3S0PMQ8)
  (S)-2,3,4,5-tetrahydrodipicolinate + succinyl-CoA + H2O = (S)-2-succinylamino-6-oxoheptanedioate + CoA [RHEA:17325]
Step 3 of 3: succinyl-diaminopimelate desuccinylase (EC 3.5.1.18). Genes: dapE (EJ063_13230, A0A3S0QCW0)
  N-succinyl-(2S,6S)-2,6-diaminopimelate + H2O = (2S,6S)-2,6-diaminopimelate + succinate [RHEA:22608]

Sub-pathway: DL-2,6-diaminopimelate from LL-2,6-diaminopimelate
Step 1 of 1: diaminopimelate epimerase (EC 5.1.1.7). Genes: dapF (EJ063_18830, A0A432CS57)
  (2S,6S)-2,6-diaminopimelate = meso-2,6-diaminopimelate [RHEA:15393]

Sub-pathway: L-lysine from DL-2,6-diaminopimelate
Step 1 of 1: diaminopimelate decarboxylase (EC 4.1.1.20). Genes: lysA (EJ063_18825, A0A3S0V132)
  meso-2,6-diaminopimelate + H(+) = L-lysine + CO2 [RHEA:15101]
